Organism: Allostella humosa. Proteins placed by automatic annotation (unreviewed entries).

Sub-pathway: XMP from IMP
Step 1 of 1: IMP dehydrogenase (EC 1.1.1.205). Genes: guaB (EDC65_1335, A0A3N1LWK5)
  IMP + NAD(+) + H2O = XMP + NADH + H(+) [RHEA:11708]

Pathway: XMP biosynthesis via de novo pathway (purine metabolism) in Allostella humosa.
